Organism: Rhodovarius crocodyli. Proteins placed by automatic annotation (unreviewed entries).

Member: glucose-1-phosphate adenylyltransferase (EC 2.7.7.27). Genes: glgC (EOD42_04280, A0A437MNX5)
  alpha-D-glucose 1-phosphate + ATP + H(+) = ADP-alpha-D-glucose + diphosphate [RHEA:12120]
Member: starch synthase (EC 2.4.1.21). Genes: glgA (EOD42_04285, A0A437MPW2)
  [(1->4)-alpha-D-glucosyl](n) + ADP-alpha-D-glucose = [(1->4)-alpha-D-glucosyl](n+1) + ADP + H(+) [RHEA:18189]
Other members. Genes: glgB (EOD42_00500, A0A437MLT7), glgB (EOD42_04275, A0A437MNV1)

Pathway: glycogen biosynthesis (glycan biosynthesis) in Rhodovarius crocodyli.
